A KEGG organism pathway
Organism: Gossypium hirsutum (upland cotton) (Eukaryotes > Plants > Eudicots > Mallow family)
Derived from the reference map by orthology, which does not show that the pathway is active here.

## Interactions and regulation (reference wiring, genes placed by orthology)
  107897040 [iscS] group (107897040 [iscS], 107924231 [iscS], 107945333 [iscS], 107957613 [iscS]) activates 107895128 [TST]/107920340 [TST].
  107895128 [TST]/107920340 [TST] activates 107903468 [MOCS3]/107932786 [MOCS3].
  107897040 [iscS] group activates 107903468 [MOCS3]/107932786 [MOCS3].
  107949069 [MOCS2B]/121204579 [MOCS2B] binds 107903468 [MOCS3]/107932786 [MOCS3] and 107942499 [MOCS2A].

## Genes
  107895128: thiosulfate\/3-mercaptopyruvate sulfurtransferase 1, mitochondrial isoform X2 [K01011; EC 2.8.1.1, 2.8.1.2]
  107920340: thiosulfate\/3-mercaptopyruvate sulfurtransferase 1, mitochondrial isoform X1 [K01011; EC 2.8.1.1, 2.8.1.2]
  107949069: molybdopterin synthase catalytic subunit [K03635; EC 2.8.1.12]
  121204579: molybdopterin synthase catalytic subunit-like [K03635; EC 2.8.1.12]
  107909804: cyclic pyranopterin monophosphate synthase, mitochondrial [K03637; EC 4.6.1.17]
  107920985: uncharacterized protein LOC107920985 isoform X2 [K03637; EC 4.6.1.17]
  107924789: cyclic pyranopterin monophosphate synthase, mitochondrial-like isoform X1 [K03637; EC 4.6.1.17]
  107949066: GTP 3',8-cyclase, mitochondrial [K03639; EC 4.1.99.22]
  121220133: GTP 3',8-cyclase, mitochondrial-like [K03639; EC 4.1.99.22]
  107897040: cysteine desulfurase, mitochondrial [K04487; EC 2.8.1.7]
  107924231: cysteine desulfurase, mitochondrial [K04487; EC 2.8.1.7]
  107945333: cysteine desulfurase, mitochondrial [K04487; EC 2.8.1.7]
  107957613: cysteine desulfurase, mitochondrial [K04487; EC 2.8.1.7]
  107903468: adenylyltransferase and sulfurtransferase MOCS3 [K11996; EC 2.7.7.80, 2.8.1.11]
  107932786: adenylyltransferase and sulfurtransferase MOCS3 [K11996; EC 2.7.7.80, 2.8.1.11]
  107905668: cytoplasmic tRNA 2-thiolation protein 1 [K14168; EC 2.7.7.-]
  107942499: molybdopterin synthase sulfur carrier subunit [K21232]

This pathway is Sulfur relay system - Gossypium hirsutum (upland cotton).
KEGG pathway ghi04122
Class: Genetic Information Processing > Folding, sorting and degradation
